L-valine biosynthesis in Herpetosiphon geysericola

Class: Amino-acid biosynthesis. Proteins placed by automatic annotation (unreviewed entries).

Sub-pathway: L-valine from pyruvate
Step 1 of 4: acetolactate synthase (EC 2.2.1.6). Genes: SE18_02905 (A0A0P6YL89), SE18_02910 (A0A0P6Z2F8)
  2 pyruvate + H(+) = (2S)-2-acetolactate + CO2 [RHEA:25249]
Step 2 of 4: ketol-acid reductoisomerase (NADP(+)) (EC 1.1.1.86); ketol-acid reductoisomerase [NAD(P)(+)] (EC 1.1.1.383). Genes: ilvC (SE18_02900, A0A0P6Y1E2)
  (2R)-2,3-dihydroxy-3-methylbutanoate + NADP(+) = (2S)-2-acetolactate + NADPH + H(+) [RHEA:22068]
  (2R,3R)-2,3-dihydroxy-3-methylpentanoate + NADP(+) = (S)-2-ethyl-2-hydroxy-3-oxobutanoate + NADPH + H(+) [RHEA:13493]
Step 3 of 4: dihydroxy-acid dehydratase (EC 4.2.1.9). Genes: ilvD (SE18_02915, A0A0P6YD83)
  (2R,3R)-2,3-dihydroxy-3-methylpentanoate = (S)-3-methyl-2-oxopentanoate + H2O [RHEA:27694]
  (2R)-2,3-dihydroxy-3-methylbutanoate = 3-methyl-2-oxobutanoate + H2O [RHEA:24809]
Step 4 of 4: branched-chain-amino-acid transaminase (EC 2.6.1.42). Genes: ilvE (SE18_13895, A0A0P6Y0J8), ilvE (SE18_02875, A0A0P6YD67)
  L-valine + 2-oxoglutarate = 3-methyl-2-oxobutanoate + L-glutamate [RHEA:24813]
  L-leucine + 2-oxoglutarate = 4-methyl-2-oxopentanoate + L-glutamate [RHEA:18321]
  L-isoleucine + 2-oxoglutarate = (S)-3-methyl-2-oxopentanoate + L-glutamate [RHEA:24801]
